# Protein modification > cysteine disulfide formation > endoplasmic reticulum

Organism: Punica granatum
Source: MapMan bin assignment (PLAZA 5.0)

Protein modification > cysteine disulfide formation > endoplasmic reticulum > thiol-disulfide oxidoreductase (ERO) (1):
- PGR083G1793

Protein modification > cysteine disulfide formation > endoplasmic reticulum > protein disulfide isomerase (PDI-M) (1):
- PGR142G0986

Protein modification > cysteine disulfide formation > endoplasmic reticulum > protein disulfide isomerase (PDI-B) (1):
- PGR042G1785

Protein modification > cysteine disulfide formation > endoplasmic reticulum > protein disulfide isomerase (PDI-L) (3):
PGR044G0158, PGR102G2237, PGR102G3184

Protein modification > cysteine disulfide formation > endoplasmic reticulum > protein disulfide isomerase (PDI-A) (2):
PGR044G1530 PGR142G0986

Protein modification > cysteine disulfide formation > endoplasmic reticulum > protein disulfide isomerase (PDI-S) (1):
PGR044G1530

Identifier: 18.12.1
Parent bin: Protein modification > cysteine disulfide formation
Child terms with annotated genes: Protein modification > cysteine disulfide formation > endoplasmic reticulum > thiol-disulfide oxidoreductase (ERO) (1); Protein modification > cysteine disulfide formation > endoplasmic reticulum > protein disulfide isomerase (PDI-M) (1); Protein modification > cysteine disulfide formation > endoplasmic reticulum > protein disulfide isomerase (PDI-B) (1); Protein modification > cysteine disulfide formation > endoplasmic reticulum > protein disulfide isomerase (PDI-L) (3); Protein modification > cysteine disulfide formation > endoplasmic reticulum > protein disulfide isomerase (PDI-A) (2); Protein modification > cysteine disulfide formation > endoplasmic reticulum > protein disulfide isomerase (PDI-S) (1)
